Organism: Mixta theicola. Proteins placed by automatic annotation (unreviewed entries).

Sub-pathway: lipid IV(A) from (3R)-3-hydroxytetradecanoyl-[acyl-carrier-protein] and UDP-N-acetyl-alpha-D-glucosamine
Step 1 of 6: acyl-[acyl-carrier-protein]--UDP-N-acetylglucosamine O-acyltransferase (EC 2.3.1.129). Genes: lpxA (COO59_11680, A0A2K1Q9H5)
  a (3R)-hydroxyacyl-[ACP] + UDP-N-acetyl-alpha-D-glucosamine = a UDP-3-O-[(3R)-3-hydroxyacyl]-N-acetyl-alpha-D-glucosamine + holo-[ACP] [RHEA:67812]
Step 2 of 6: UDP-3-O-acyl-N-acetylglucosamine deacetylase (EC 3.5.1.108). Genes: lpxC (COO59_11160, A0A2K1Q9I2)
  a UDP-3-O-[(3R)-3-hydroxyacyl]-N-acetyl-alpha-D-glucosamine + H2O = a UDP-3-O-[(3R)-3-hydroxyacyl]-alpha-D-glucosamine + acetate [RHEA:67816]
Step 3 of 6: UDP-3-O-(3-hydroxymyristoyl)glucosamine N-acyltransferase (EC 2.3.1.191). Genes: lpxD (COO59_11670, A0A2K1Q9F3)
  a UDP-3-O-[(3R)-3-hydroxyacyl]-alpha-D-glucosamine + a (3R)-hydroxyacyl-[ACP] = a UDP-2-N,3-O-bis[(3R)-3-hydroxyacyl]-alpha-D-glucosamine + holo-[ACP] + H(+) [RHEA:53836]
  UDP-3-O-[(3R)-3-hydroxytetradecanoyl]-alpha-D-glucosamine + (3R)-hydroxytetradecanoyl-[ACP] = UDP-2-N,3-O-bis[(3R)-3-hydroxytetradecanoyl]-alpha-D-glucosamine + holo-[ACP] + H(+) [RHEA:17817]
Step 4 of 6: UDP-2,3-diacylglucosamine diphosphatase (EC 3.6.1.54). Genes: lpxH (COO59_05330, A0A2K1QBY4)
  UDP-2-N,3-O-bis[(3R)-3-hydroxytetradecanoyl]-alpha-D-glucosamine + H2O = 2-N,3-O-bis[(3R)-3-hydroxytetradecanoyl]-alpha-D-glucosaminyl 1-phosphate + UMP + 2 H(+) [RHEA:25213]
Step 5 of 6: lipid-A-disaccharide synthase (EC 2.4.1.182). Genes: lpxB (COO59_11685, A0A2K1Q9E5)
  a lipid X + a UDP-2-N,3-O-bis[(3R)-3-hydroxyacyl]-alpha-D-glucosamine = a lipid A disaccharide + UDP + H(+) [RHEA:67828]
  2-N,3-O-bis[(3R)-3-hydroxytetradecanoyl]-alpha-D-glucosaminyl 1-phosphate + UDP-2-N,3-O-bis[(3R)-3-hydroxytetradecanoyl]-alpha-D-glucosamine = lipid A disaccharide (E. coli) + UDP + H(+) [RHEA:22668]
Step 6 of 6: tetraacyldisaccharide 4'-kinase (EC 2.7.1.130). Genes: lpxK (COO59_01550, A0A2K1QEQ6)
  a lipid A disaccharide + ATP = a lipid IVA + ADP + H(+) [RHEA:67840]

Pathway: lipid IV(A) biosynthesis (glycolipid biosynthesis) in Mixta theicola.
